Pathway: Chloroalkane and chloroalkene degradation - Neorhizobium sp. SOG26
KEGG pathway neo00625
Organism: Neorhizobium sp. SOG26 (Prokaryotes > Bacteria > Alphaproteobacteria > Neorhizobium)
Genes are placed on KEGG's reference pathway by orthology. The organism may not use every step.
Class: Metabolism > Xenobiotics biodegradation and metabolism

[Reactions]
Chloroacetaldehyde => Chloroacetic acid. Chloroacetaldehyde + NAD+ + H2O <=> Chloroacetic acid + NADH + H+ (R05286, EC 1.2.1.3). Catalysed by aldehyde dehydrogenase (NAD+): CYG48_19160.
Chloroacetic acid => Glycolate. Chloroacetic acid + H2O <=> Glycolate + Hydrochloric acid (R05287, EC 3.8.1.2). Catalysed by 2-haloacid dehalogenase: CYG48_18075.
trans-3-Chloro-2-propene-1-ol => trans-3-Chloroallyl aldehyde. trans-3-Chloro-2-propene-1-ol + NAD+ <=> trans-3-Chloroallyl aldehyde + NADH + H+ (R05233, EC 1.1.1.1). Catalysed by alcohol dehydrogenase: CYG48_12450; S-(hydroxymethyl)glutathione dehydrogenase / alcohol dehydrogenase: CYG48_07870.
trans-3-Chloroallyl aldehyde => trans-3-Chloroacrylic acid. trans-3-Chloroallyl aldehyde + H2O <=> trans-3-Chloroacrylic acid + 2 H+ (R05237, EC 1.2.1.3). Catalysed by aldehyde dehydrogenase (NAD+): CYG48_19160.
cis-3-Chloro-2-propene-1-ol => cis-3-Chloroallyl aldehyde. cis-3-Chloro-2-propene-1-ol + NAD+ <=> cis-3-Chloroallyl aldehyde + NADH + H+ (R05234, EC 1.1.1.1). Catalysed by alcohol dehydrogenase: CYG48_12450; S-(hydroxymethyl)glutathione dehydrogenase / alcohol dehydrogenase: CYG48_07870.
cis-3-Chloroallyl aldehyde => cis-3-Chloroacrylic acid. cis-3-Chloroallyl aldehyde + H2O <=> cis-3-Chloroacrylic acid + 2 H+ (R05238, EC 1.2.1.3). Catalysed by aldehyde dehydrogenase (NAD+): CYG48_19160.

[Other genes on the map]
CYG48_02315: 2-haloalkanoic acid dehalogenase
